3-chlorocatechol degradation in Variovorax paradoxus

Class: Aromatic compound metabolism. Proteins placed by automatic annotation (unreviewed entries).

Other members. Genes: catB (VPARA_27050, A0A0H2M0T3)
